KDO(2)-lipid A biosynthesis in Francisella opportunistica

Class: Glycolipid biosynthesis. Proteins placed by automatic annotation (unreviewed entries).

Other members. Genes: acpP (CGC43_02290, A0A345JQ94)
